Organism: Paenibacillus selenitireducens. Proteins placed by automatic annotation (unreviewed entries).

Sub-pathway: 4-methyl-5-(2-phosphoethyl)-thiazole from 5-(2-hydroxyethyl)-4-methylthiazole
Step 1 of 1: hydroxyethylthiazole kinase (EC 2.7.1.50). Genes: thiM (BVG16_02770, A0A1T2XN69)
  5-(2-hydroxyethyl)-4-methylthiazole + ATP = 4-methyl-5-(2-phosphooxyethyl)-thiazole + ADP + H(+) [RHEA:24212]

Sub-pathway: thiamine phosphate from 4-amino-2-methyl-5-diphosphomethylpyrimidine and 4-methyl-5-(2-phosphoethyl)-thiazole
Step 1 of 1: thiamine phosphate synthase (EC 2.5.1.3). Genes: thiE (BVG16_02780, A0A1T2XN20)
  4-methyl-5-(2-phosphooxyethyl)-thiazole + 4-amino-2-methyl-5-(diphosphooxymethyl)pyrimidine + H(+) = thiamine phosphate + diphosphate [RHEA:22328]
  2-(2-carboxy-4-methylthiazol-5-yl)ethyl phosphate + 4-amino-2-methyl-5-(diphosphooxymethyl)pyrimidine + 2 H(+) = thiamine phosphate + CO2 + diphosphate [RHEA:47848]
  2-[(2R,5Z)-2-carboxy-4-methylthiazol-5(2H)-ylidene]ethyl phosphate + 4-amino-2-methyl-5-(diphosphooxymethyl)pyrimidine + 2 H(+) = thiamine phosphate + CO2 + diphosphate [RHEA:47844]

Not placed at a step:
Member: glycine oxidase (EC 1.4.3.19). Genes: BVG16_15145 (A0A1T2XDS7)
  glycine + O2 + H2O = glyoxylate + H2O2 + NH4(+) [RHEA:11532]
Member: tRNA uracil 4-sulfurtransferase (EC 2.8.1.4). Genes: thiI (BVG16_11180, A0A1T2XEW6)
  [ThiI sulfur-carrier protein]-S-sulfanyl-L-cysteine + a uridine in tRNA + 2 reduced [2Fe-2S]-[ferredoxin] + ATP + H(+) = [ThiI sulfur-carrier protein]-L-cysteine + a 4-thiouridine in tRNA + 2 oxidized [2Fe-2S]-[ferredoxin] + AMP + diphosphate [RHEA:24176]
  [ThiS sulfur-carrier protein]-C-terminal Gly-Gly-AMP + S-sulfanyl-L-cysteinyl-[cysteine desulfurase] + AH2 = [ThiS sulfur-carrier protein]-C-terminal-Gly-aminoethanethioate + L-cysteinyl-[cysteine desulfurase] + A + AMP + 2 H(+) [RHEA:43340]
Member: phosphomethylpyrimidine synthase (EC 4.1.99.17). Genes: thiC (BVG16_15155, A0A1T2XD50)
  5-amino-1-(5-phospho-beta-D-ribosyl)imidazole + S-adenosyl-L-methionine = 4-amino-2-methyl-5-(phosphooxymethyl)pyrimidine + CO + 5'-deoxyadenosine + formate + L-methionine + 3 H(+) [RHEA:24840]
Member: thiazole synthase (EC 2.8.1.10). Genes: thiG (BVG16_15160, A0A1T2XDK9)
  [ThiS sulfur-carrier protein]-C-terminal-Gly-aminoethanethioate + 2-iminoacetate + 1-deoxy-D-xylulose 5-phosphate = [ThiS sulfur-carrier protein]-C-terminal Gly-Gly + 2-[(2R,5Z)-2-carboxy-4-methylthiazol-5(2H)-ylidene]ethyl phosphate + 2 H2O + H(+) [RHEA:26297]

Pathway: thiamine diphosphate biosynthesis (cofactor biosynthesis) in Paenibacillus selenitireducens.
